Carbamoyl phosphate degradation in Staphylococcus saccharolyticus

Class: Metabolic intermediate metabolism. Proteins placed by automatic annotation (unreviewed entries).

Sub-pathway: CO(2) and NH(3) from carbamoyl phosphate
Step 1 of 1: carbamate kinase (EC 2.7.2.2). Genes: arcC1 (NCTC11807_00198, A0A380GZ57)
  hydrogencarbonate + NH4(+) + ATP = carbamoyl phosphate + ADP + H2O + H(+) [RHEA:10152]
